Organism: Spirodela polyrhiza
Source: MapMan bin assignment (MapMan store resource 545)

Protein kinase (1):
spipo8g0069800

Protein kinase (1):
spipo3g0006800

Phosphatase (1):
spipo8g0049700

MapMan bin: Photosynthesis > photophosphorylation > photosystem II > photosynthetic acclimation > regulatory phosphorylation
Identifier: 1.1.1.5.1
Parent bin: Photosynthesis > photophosphorylation > photosystem II > photosynthetic acclimation
Child terms with annotated genes: Photosynthesis > photophosphorylation > photosystem II > photosynthetic acclimation > regulatory phosphorylation > protein kinase (STN7) (1); Photosynthesis > photophosphorylation > photosystem II > photosynthetic acclimation > regulatory phosphorylation > protein kinase (STN8) (1); Photosynthesis > photophosphorylation > photosystem II > photosynthetic acclimation > regulatory phosphorylation > phosphatase (PPH1/TAP38) (1)
